GABA aminotransferase deficiency pathway
Heterocephalus glaber, Rat Genome Database Pathway Ontology annotations

A condition caused by alterations in gamma aminobutyric acid metabolism due to defects in the 4-aminobutyrate aminotransferase enzyme.

Identifier: PW:0002095
Synonyms: gamma aminobutyric acid transaminase deficiency pathway
Parent terms: is a inborn error of amino acid metabolism pathway
Evidence codes: ISO sequence orthology

Genes annotated directly: ISO from SMPDB (7):
Cndp1, Abat, Upb1, Gad1, Dpys, Aldh2, Aldh6a1
